Peptidoglycan biosynthesis in Pelodictyon phaeoclathratiforme BU-1

Class: Cell wall biogenesis. Proteins placed by automatic annotation (unreviewed entries).

Member: UDP-N-acetylmuramate dehydrogenase (EC 1.3.1.98). Genes: murB (Ppha_1301, B4SH99)
  UDP-N-acetyl-alpha-D-muramate + NADP(+) = UDP-N-acetyl-3-O-(1-carboxyvinyl)-alpha-D-glucosamine + NADPH + H(+) [RHEA:12248]
Member: glutamate racemase (EC 5.1.1.3). Genes: murI (Ppha_0449, B4SCU1)
  L-glutamate = D-glutamate [RHEA:12813]
Member: UDP-N-acetylmuramoyl-L-alanyl-D-glutamate--2,6-diaminopimelate ligase (EC 6.3.2.13); UDP-N-acetylmuramoyl-tripeptide--D-alanyl-D-alanine ligase (EC 6.3.2.10). Genes: murF (Ppha_2898, B4SHE8)
  UDP-N-acetyl-alpha-D-muramoyl-L-alanyl-D-glutamate + meso-2,6-diaminopimelate + ATP = UDP-N-acetyl-alpha-D-muramoyl-L-alanyl-gamma-D-glutamyl-meso-2,6-diaminopimelate + ADP + phosphate + H(+) [RHEA:23676]
  D-alanyl-D-alanine + UDP-N-acetyl-alpha-D-muramoyl-L-alanyl-gamma-D-glutamyl-meso-2,6-diaminopimelate + ATP = UDP-N-acetyl-alpha-D-muramoyl-L-alanyl-gamma-D-glutamyl-meso-2,6-diaminopimeloyl-D-alanyl-D-alanine + ADP + phosphate + H(+) [RHEA:28374]
Member: peptidoglycan glycosyltransferase (EC 2.4.99.28). Genes: rodA (Ppha_0457, B4SCU9), mtgA (Ppha_2700, B4SGC2)
  [GlcNAc-(1->4)-Mur2Ac(oyl-L-Ala-gamma-D-Glu-L-Lys-D-Ala-D-Ala)](n)-di-trans,octa-cis-undecaprenyl diphosphate + beta-D-GlcNAc-(1->4)-Mur2Ac(oyl-L-Ala-gamma-D-Glu-L-Lys-D-Ala-D-Ala)-di-trans,octa-cis-undecaprenyl diphosphate = [GlcNAc-(1->4)-Mur2Ac(oyl-L-Ala-gamma-D-Glu-L-Lys-D-Ala-D-Ala)](n+1)-di-trans,octa-cis-undecaprenyl diphosphate + di-trans,octa-cis-undecaprenyl diphosphate + H(+) [RHEA:23708]
Other members. Genes: Ppha_2470 (B4SEX8)
